Initiation of coagulation cascade

Organism: Sus scrofa
Source: Reactome R-SSC-9769735

Inferred computationally, by protein orthology, from the curated human pathway; names of forms and residue numbers follow that pathway's proteins.

Parent pathway: Coagulation pathway

PMID: 23006890, 24452853, 31974204, 37012986, 23621622, 28150568, 30919939, 30861549, 9410905, 34418279, 22652793, 35708588, 16397140, 29437578

Steps in order:

(1) sequestered tissue factor -> tissue factor
Equation: F3 → PalmC, 2HC-F3
Compartment: plasma membrane
Where:
  PalmC, 2HC-F3: with S-palmitoyl-L-cysteine at 277, L-cystine (cross-link) at 218
PMID: 23006890, 24452853, 24696161, 2704749, 28758160, 23621622, 3928626, 22201871, 4082113, 9241745, 2719077, 30861549, 9410905, 2237820, 3261869, 16397140, 29437578
Followed by: step 16, step 2

(2) formation of TF:F7a complex
Equation: PalmC, 2HC-F3 [plasma membrane] + factor VIIa:Ca2+ [extracellular region] → TF:FVIIa [plasma membrane]
Activated by: Ca2+ [extracellular region]
Where:
  factor VIIa:Ca2+ = complex of F7(213-466), 10xCbxE-F7(61-212), Ca2+
  10xCbxE-F7(61-212): with L-gamma-carboxyglutamic acid at 95, L-gamma-carboxyglutamic acid at 89, L-gamma-carboxyglutamic acid at 86, L-gamma-carboxyglutamic acid at 85, L-gamma-carboxyglutamic acid at 80, L-gamma-carboxyglutamic acid at 79, L-gamma-carboxyglutamic acid at 76, L-gamma-carboxyglutamic acid at 74, L-gamma-carboxyglutamic acid at 67, L-gamma-carboxyglutamic acid at 66
  TF:FVIIa = complex of factor VIIa, PalmC, 2HC-F3
  factor VIIa = complex of Ca2+, F7(213-466), 10xCbxE-F7(61-212)
PMID: 8598903, 2248955, 8900128, 22652793, 31003762, 21622226, 16757484, 7797546, 8136382, 25403348
Followed by: step 3, step 14

(3) TF:FVIIa converts FX to FXa
Equation: TF:FVIIa [plasma membrane] + factor X [extracellular region] + Ca2+ [extracellular region] → TF:FVIIa:FXa [plasma membrane] + F10(183-234) [extracellular region]
Catalysed by: TF:FVIIa [plasma membrane], serine-type endopeptidase activity (EC 3.4.21.-)
Activated by: APLs [external side of plasma membrane]
Where:
  factor X = complex of F10(183-488), 11xCbxE-3D-F10(41-179)
  11xCbxE-3D-F10(41-179): with L-gamma-carboxyglutamic acid at 79, L-gamma-carboxyglutamic acid at 72, L-gamma-carboxyglutamic acid at 69, L-gamma-carboxyglutamic acid at 66, L-gamma-carboxyglutamic acid at 65, L-gamma-carboxyglutamic acid at 60, L-gamma-carboxyglutamic acid at 59, L-gamma-carboxyglutamic acid at 56, L-gamma-carboxyglutamic acid at 54, L-gamma-carboxyglutamic acid at 47, L-gamma-carboxyglutamic acid at 46, (2S,3R)-3-hydroxyaspartic acid at 103
  TF:FVIIa:FXa = complex of TF:FVIIa, factor Xa
  factor Xa = complex of 20 Ca2+, 11xCbxE-3D-F10(41-179), F10(235-488)
  APLs = any of PE, PS
  PE = phosphatidylethanolamine zwitterion
  PS = 3-sn-phosphatidyl-L-serine
PMID: 8598903, 17200119, 35853076, 3527261, 3275472, 8639673, 6980899, 14750502, 1932002, 2248955, 8900128, 11438726, 22652793, 33917935, 31003762, 21622226, 20156644, 16757484, 14579355, 3261869, 33893900, 3488776, 14756558, 25403348
Followed by: step 5, step 4
Leads on, in another pathway, to: TFPIα:FV intermediate:PROS1 binds TF:FVIIa:FXa (in Regulation of clotting cascade); TFPIβ binds TF:FVIIa:FXa (in Regulation of clotting cascade)

(4) FVII is activated within TF:FVII:FXa
Equation: TF:FVII:FXa → TF:FVIIa:FXa
Compartment: plasma membrane
Catalysed by: TF:FVII:FXa, serine-type endopeptidase activity (active unit: factor Xa) (EC 3.4.21.-)
Where:
  TF:FVII:FXa = complex of TF:F7, factor Xa
  TF:F7 = complex of 10xCbxE-F7(61-466), Ca2+, PalmC, 2HC-F3
  10xCbxE-F7(61-466): with L-gamma-carboxyglutamic acid at 95, L-gamma-carboxyglutamic acid at 89, L-gamma-carboxyglutamic acid at 86, L-gamma-carboxyglutamic acid at 85, L-gamma-carboxyglutamic acid at 80, L-gamma-carboxyglutamic acid at 79, L-gamma-carboxyglutamic acid at 76, L-gamma-carboxyglutamic acid at 74, L-gamma-carboxyglutamic acid at 67, L-gamma-carboxyglutamic acid at 66
PMID: 11438726, 22652793, 14750502, 20156644, 14579355
Followed by: step 5
Leads on, in another pathway, to: TFPIα:FV intermediate:PROS1 binds TF:FVIIa:FXa (in Regulation of clotting cascade); TFPIβ binds TF:FVIIa:FXa (in Regulation of clotting cascade)

(5) TF:FVIIa:FXa ->TF:FVIIa + FXa
Equation: TF:FVIIa:FXa [plasma membrane] → TF:FVIIa [plasma membrane] + factor Xa [extracellular region]
PMID: 11438726, 22652793, 14750502, 8578528, 20156644, 14579355
Followed by: step 11, step 9, step 3, step 14, step 13, step 6, step 7, step 10

(6) activation of factor VII
Equation: Factor VII:Ca2+ → factor VIIa:Ca2+
Compartment: extracellular region
Catalysed by: factor Xa, serine-type endopeptidase activity (EC 3.4.21.-)
Where:
  Factor VII:Ca2+ = complex of 10xCbxE-F7(61-466), Ca2+
PMID: 11931672, 15456489, 8639673, 3275472, 3488776, 8427965
Followed by: step 2

(7) prothrombin -> activated thrombin (factor IIa) + thrombin activation peptide (Xa catalyst)
Equation: 10xCbxE-F2(44-622) → activated thrombin (factor IIa) + 10xCbxE-F2(44-327)
Compartment: extracellular region
Catalysed by: factor Xa, serine-type endopeptidase activity (EC 3.4.21.-)
Negative regulators: factor Xa:Factor Xa inhibitors [plasma membrane]
Where:
  10xCbxE-F2(44-622): with L-gamma-carboxyglutamic acid at 75, L-gamma-carboxyglutamic acid at 72, L-gamma-carboxyglutamic acid at 69, L-gamma-carboxyglutamic acid at 68, L-gamma-carboxyglutamic acid at 63, L-gamma-carboxyglutamic acid at 62, L-gamma-carboxyglutamic acid at 59, L-gamma-carboxyglutamic acid at 57, L-gamma-carboxyglutamic acid at 50, L-gamma-carboxyglutamic acid at 49
  activated thrombin (factor IIa) = complex of F2(364-622), F2(315-363), 6 Ca2+
  10xCbxE-F2(44-327): with L-gamma-carboxyglutamic acid at 75, L-gamma-carboxyglutamic acid at 72, L-gamma-carboxyglutamic acid at 69, L-gamma-carboxyglutamic acid at 68, L-gamma-carboxyglutamic acid at 63, L-gamma-carboxyglutamic acid at 62, L-gamma-carboxyglutamic acid at 59, L-gamma-carboxyglutamic acid at 57, L-gamma-carboxyglutamic acid at 50, L-gamma-carboxyglutamic acid at 49
  factor Xa:Factor Xa inhibitors = complex of Factor Xa inhibitors, factor Xa
  Factor Xa inhibitors = any of apixaban, betrixaban, edoxaban, Xarelto, eribaxaban
  apixaban = apixaban [Guide to Pharmacology:6390]
  betrixaban = betrixaban [Guide to Pharmacology:9602]
  edoxaban = edoxaban [Guide to Pharmacology:7575]
  Xarelto = rivaroxaban [Guide to Pharmacology:6388]
  eribaxaban = eribaxaban [Guide to Pharmacology:7408]
PMID: 14982929, 25352938
Leads on, in another pathway, to: factor V -> factor Va + factor V activation peptide (thrombin catalyst) (in Amplification and propagation of coagulation cascade)

(8) factor V -> factor Va intermediate + factor V activation peptide (thrombin catalyst)
Equation: F5(29-2224) → factor Va intermediate + F5(738-1046)
Compartment: extracellular region
Catalysed by: activated thrombin (factor IIa), serine-type endopeptidase activity (EC 3.4.21.-)
Where:
  factor Va intermediate = complex of F5(1047-2224), Ca2+, F5(29-737)
PMID: 27405668, 28671348, 33252728, 36746318, 34773381, 12163491, 30578302, 22707727, 24014022, 36862974, 33684942, 8206891, 38007061, 3052293, 23817575, 9249003, 27801970, 12070020, 14982929, 19765210, 15004010, 2322551, 33376137, 24127605
Followed by: step 13, step 10
Leads on, in another pathway, to: TFPIα binds FV intermediate and protein S (in Regulation of clotting cascade)

(9) factor V -> factor Va intermediate + factor V activation peptide (FXa catalyst)
Equation: F5(29-2224) → factor Va intermediate + F5(738-1046)
Compartment: extracellular region
Catalysed by: factor Xa, serine-type endopeptidase activity (EC 3.4.21.-)
Negative regulators: FXa:SERPINC1:HS [plasma membrane]
Where:
  FXa:SERPINC1:HS = complex of factor Xa, SERPINC1:HSPGs
  SERPINC1:HSPGs = complex of HSPGs, SERPINC1
  HSPGs = any of HS(1)-PGs, HS(2)-PGs, HS(3)-PGs, HS(4)-PGs, HS(5)-PGs, HS/HPIN-PGs
  HS(1)-PGs = any of HS(1)-AGRN, HS(1)-GPC1, HS(1)-GPC2, HS(1)-GPC3, HS(1)-GPC4, HS(1)-GPC5, HS(1)-GPC6, HS(1)-SDC1, HS(1)-SDC2, HS(1)-SDC3, HS(1)-SDC4
  HS(1)-AGRN: with O-xylosyl-L-serine
  HS(1)-GPC1: with O-xylosyl-L-serine
  HS(1)-GPC2: with O-xylosyl-L-serine
  HS(1)-GPC3: with O-xylosyl-L-serine
  HS(1)-GPC4: with O-xylosyl-L-serine
  HS(1)-GPC5: with O-xylosyl-L-serine
  HS(1)-GPC6: with O-xylosyl-L-serine
  HS(1)-SDC1: with O-xylosyl-L-serine
  HS(1)-SDC2: with O-xylosyl-L-serine
  HS(1)-SDC3: with O-xylosyl-L-serine
  HS(1)-SDC4: with O-xylosyl-L-serine
  HS(2)-PGs = any of HS(2)-AGRN, HS(2)-GPC1, HS(2)-GPC2, HS(2)-GPC3, HS(2)-GPC4, HS(2)-GPC5, HS(2)-GPC6, HS(2)-SDC1, HS(2)-SDC2, HS(2)-SDC3, HS(2)-SDC4
  HS(2)-AGRN: with O-xylosyl-L-serine
  HS(2)-GPC1: with O-xylosyl-L-serine
  HS(2)-GPC2: with O-xylosyl-L-serine
  HS(2)-GPC3: with O-xylosyl-L-serine
  HS(2)-GPC4: with O-xylosyl-L-serine
  HS(2)-GPC5: with O-xylosyl-L-serine
  HS(2)-GPC6: with O-xylosyl-L-serine
  HS(2)-SDC1: with O-xylosyl-L-serine
  HS(2)-SDC2: with O-xylosyl-L-serine
  HS(2)-SDC3: with O-xylosyl-L-serine
  HS(2)-SDC4: with O-xylosyl-L-serine
  HS(3)-PGs = any of HS(3)-AGRN, HS(3)-GPC1, HS(3)-GPC2, HS(3)-GPC3, HS(3)-GPC4, HS(3)-GPC5, HS(3)-GPC6, HS(3)-SDC1, HS(3)-SDC2, HS(3)-SDC3, HS(3)-SDC4
  HS(3)-AGRN: with O-xylosyl-L-serine
  HS(3)-GPC1: with O-xylosyl-L-serine
  HS(3)-GPC2: with O-xylosyl-L-serine
  HS(3)-GPC3: with O-xylosyl-L-serine
  HS(3)-GPC4: with O-xylosyl-L-serine
  HS(3)-GPC5: with O-xylosyl-L-serine
  HS(3)-GPC6: with O-xylosyl-L-serine
  HS(3)-SDC1: with O-xylosyl-L-serine
  HS(3)-SDC2: with O-xylosyl-L-serine
  HS(3)-SDC3: with O-xylosyl-L-serine
  HS(3)-SDC4: with O-xylosyl-L-serine
  HS(4)-PGs = any of HS(4)-AGRN, HS(4)-GPC1, HS(4)-GPC2, HS(4)-GPC3, HS(4)-GPC4, HS(4)-GPC5, HS(4)-GPC6, HS(4)-SDC1, HS(4)-SDC2, HS(4)-SDC3, HS(4)-SDC4
  HS(4)-AGRN: with O-xylosyl-L-serine
  HS(4)-GPC1: with O-xylosyl-L-serine
  HS(4)-GPC2: with O-xylosyl-L-serine
  HS(4)-GPC3: with O-xylosyl-L-serine
  HS(4)-GPC4: with O-xylosyl-L-serine
  HS(4)-GPC5: with O-xylosyl-L-serine
  HS(4)-GPC6: with O-xylosyl-L-serine
  HS(4)-SDC1: with O-xylosyl-L-serine
  HS(4)-SDC2: with O-xylosyl-L-serine
  HS(4)-SDC3: with O-xylosyl-L-serine
  HS(4)-SDC4: with O-xylosyl-L-serine
  HS(5)-PGs = any of HS(5)-AGRN, HS(5)-GPC1, HS(5)-GPC2, HS(5)-GPC3, HS(5)-GPC4, HS(5)-GPC5, HS(5)-GPC6, HS(5)-SDC1, HS(5)-SDC2, HS(5)-SDC3, HS(5)-SDC4
  HS(5)-AGRN: with O-xylosyl-L-serine
  HS(5)-GPC1: with O-xylosyl-L-serine
  HS(5)-GPC2: with O-xylosyl-L-serine
  HS(5)-GPC3: with O-xylosyl-L-serine
  HS(5)-GPC4: with O-xylosyl-L-serine
  HS(5)-GPC5: with O-xylosyl-L-serine
  HS(5)-GPC6: with O-xylosyl-L-serine
  HS(5)-SDC1: with O-xylosyl-L-serine
  HS(5)-SDC2: with O-xylosyl-L-serine
  HS(5)-SDC3: with O-xylosyl-L-serine
  HS(5)-SDC4: with O-xylosyl-L-serine
  HS/HPIN-PGs = any of HS(6)-AGRN, HS(6)-GPC1, HS(6)-GPC2, HS(6)-GPC3, HS(6)-GPC4, HS(6)-GPC5, HS(6)-GPC6, HS(6)-SDC1, HS(6)-SDC2, HS(6)-SDC3, HS(6)-SDC4
  HS(6)-AGRN: with O-xylosyl-L-serine
  HS(6)-GPC1: with O-xylosyl-L-serine
  HS(6)-GPC2: with O-xylosyl-L-serine
  HS(6)-GPC3: with O-xylosyl-L-serine
  HS(6)-GPC4: with O-xylosyl-L-serine
  HS(6)-GPC5: with O-xylosyl-L-serine
  HS(6)-GPC6: with O-xylosyl-L-serine
  HS(6)-SDC1: with O-xylosyl-L-serine
  HS(6)-SDC2: with O-xylosyl-L-serine
  HS(6)-SDC3: with O-xylosyl-L-serine
  HS(6)-SDC4: with O-xylosyl-L-serine
PMID: 27405668, 28671348, 33252728, 36746318, 34773381, 30578302, 22707727, 24014022, 36862974, 33684942, 8206891, 38007061, 3052293, 23817575, 9249003, 27801970, 12070020, 14982929, 19765210, 12384508, 2322551, 33376137, 24127605
Followed by: step 13, step 10
Leads on, in another pathway, to: TFPIα binds FV intermediate and protein S (in Regulation of clotting cascade)

(10) FVa intermediate -> FVa
Equation: factor Va intermediate → factor Va + F5(1047-1573)
Compartment: extracellular region
Catalysed by: activated thrombin (factor IIa), serine-type endopeptidase activity (EC 3.4.21.-)
Negative regulators: TFPIα:FV intermediate:PROS1
Where:
  factor Va = complex of F5(1574-2224), Ca2+, F5(29-737)
  TFPIα:FV intermediate:PROS1 = complex of TFPI, 11xCbxE-PROS1, factor Va intermediate
  11xCbxE-PROS1: with L-gamma-carboxyglutamic acid at 77, L-gamma-carboxyglutamic acid at 73, L-gamma-carboxyglutamic acid at 70, L-gamma-carboxyglutamic acid at 67, L-gamma-carboxyglutamic acid at 66, L-gamma-carboxyglutamic acid at 61, L-gamma-carboxyglutamic acid at 60, L-gamma-carboxyglutamic acid at 57, L-gamma-carboxyglutamic acid at 55, L-gamma-carboxyglutamic acid at 48, L-gamma-carboxyglutamic acid at 47
PMID: 27405668, 28671348, 33252728, 12163491, 30578302, 36862974, 33684942, 8206891, 38007061, 23817575, 12070020, 14982929, 19765210, 15004010, 2322551, 36746318, 34773381, 28420729, 22707727, 24014022, 3052293, 9249003, 27801970, 21555742, 33376137, 24127605
Followed by: step 11

(11) factor Va + factor Xa -> Va:Xa complex (prothrombinase)
Equation: factor Xa [extracellular region] + factor Va [extracellular region] → FVa:FXa [plasma membrane]
Where:
  FVa:FXa = complex of factor Xa, factor Va
PMID: 39142600, 36349261, 33252728, 38766652, 18502757, 14750502, 1525472, 12163491, 15670043, 12570161, 19378973, 30919939, 33684942, 35427420, 18457426, 23817575, 34894064, 12070020, 19765210, 14982929, 31102425, 28782177, 12384508, 14579355, 2322551, 22707727, 18587009, 24014022, 3052293, 14697207, 22652793, 12379114, 21555742, 17553804, 35440201
Follows, from another pathway: factor V -> factor Va + factor V activation peptide (thrombin catalyst) (in Amplification and propagation of coagulation cascade)
Followed by: step 12

(12) FII -> FIIa + FII activation peptide (FVa:FXa catalyst)
Equation: 10xCbxE-F2(44-622) → activated thrombin (factor IIa) + 10xCbxE-F2(44-327)
Compartment: extracellular region
Catalysed by: FVa:FXa [plasma membrane], serine-type endopeptidase activity (EC 3.4.21.-)
Negative regulators: Va:Xa:Factor Xa inhibitors [plasma membrane]
Where:
  Va:Xa:Factor Xa inhibitors = complex of Factor Xa inhibitors, FVa:FXa
PMID: 36349261, 24455237, 23683607, 23809130, 16161994, 12524220, 19170587, 24385535, 25352938, 38963494, 19378973, 35427420, 21434944, 3052293, 24554904, 25855704, 14982929, 26780737, 31102425, 21830957, 19297154
Leads on, in another pathway, to: factor XI:platelet glycoprotein (GP) Ib:IX:V complex -> factor XIa:platelet glycoprotein (GP) Ib:IX:V complex (thrombin catalyst) (in Amplification and propagation of coagulation cascade); fibrinogen -> fibrin monomer + 2 fibrinopeptide A + 2 fibrinopeptide B (in Fibrin formation); factor V -> factor Va + factor V activation peptide (thrombin catalyst) (in Amplification and propagation of coagulation cascade); activated thrombin (factor IIa) + thrombomodulin -> activated thrombin:thrombomodulin (in Regulation of clotting cascade); factor XIII -> factor XIII cleaved tetramer + 2 factor XIII A activation peptides (in Fibrin formation); activated thrombin (factor IIa) + SERPINC1:HS -> thrombin:SERPINC1:HS (in Regulation of clotting cascade)

(13) FVa intermediate + FXa -> FVa intermediate:FXa
Equation: factor Xa [extracellular region] + factor Va intermediate [extracellular region] → FVa intermediate:FXa [plasma membrane]
Negative regulators: TFPIα:FV intermediate:PROS1 [extracellular region]
Where:
  FVa intermediate:FXa = complex of factor Va intermediate, factor Xa
PMID: 38007061, 28671348, 27801970, 14982929, 19765210, 12163491, 22707727, 24014022, 36862974, 33684942, 33376137, 24127605

(14) TF:FVIIa converts FX to FXa
Equation: TF:FVIIa [plasma membrane] + 12xCbxE-3D-F9(47-461) [extracellular region] → F9(192-226) [extracellular region] + TF:FVIIa:FIXa [plasma membrane]
Catalysed by: TF:FVIIa [plasma membrane], serine-type endopeptidase activity (EC 3.4.21.-)
Activated by: Ca2+ [extracellular region]
Where:
  12xCbxE-3D-F9(47-461): with L-gamma-carboxyglutamic acid at 86, L-gamma-carboxyglutamic acid at 82, L-gamma-carboxyglutamic acid at 79, L-gamma-carboxyglutamic acid at 76, L-gamma-carboxyglutamic acid at 73, L-gamma-carboxyglutamic acid at 72, L-gamma-carboxyglutamic acid at 67, L-gamma-carboxyglutamic acid at 66, L-gamma-carboxyglutamic acid at 63, L-gamma-carboxyglutamic acid at 61, L-gamma-carboxyglutamic acid at 54, L-gamma-carboxyglutamic acid at 53, (2S,3R)-3-hydroxyaspartic acid at 110
  TF:FVIIa:FIXa = complex of TF:FVIIa, factor IXa
  factor IXa = complex of 12xCbxE-3D-HC-C178-F9(47-191), HC-C335-F9(227-461)
  12xCbxE-3D-HC-C178-F9(47-191): with L-gamma-carboxyglutamic acid at 86, L-gamma-carboxyglutamic acid at 82, L-gamma-carboxyglutamic acid at 79, L-gamma-carboxyglutamic acid at 76, L-gamma-carboxyglutamic acid at 73, L-gamma-carboxyglutamic acid at 72, L-gamma-carboxyglutamic acid at 67, L-gamma-carboxyglutamic acid at 66, L-gamma-carboxyglutamic acid at 63, L-gamma-carboxyglutamic acid at 61, L-gamma-carboxyglutamic acid at 54, L-gamma-carboxyglutamic acid at 53, (2S,3R)-3-hydroxyaspartic acid at 110, L-cystine (cross-link) at 178
  HC-C335-F9(227-461): with L-cystine (cross-link) at 335
PMID: 8598903, 2040636, 10858285, 14722079, 271951, 12529356, 2248955, 22652793, 14963035, 22961984, 11723140, 16757484, 15634274, 2994716, 31537632, 659613, 7929250
Follows, from another pathway: FIX is secreted (in Amplification and propagation of coagulation cascade)
Followed by: step 15

(15) TF:FVIIa:FIXa ->TF:FVIIa + FIXa
Equation: TF:FVIIa:FIXa [plasma membrane] → TF:FVIIa [plasma membrane] + factor IXa [extracellular region]
PMID: 2248955, 22652793, 8578528

(16) formation of TF:F7 complex
Equation: Factor VII:Ca2+ [extracellular region] + PalmC, 2HC-F3 [plasma membrane] → TF:F7 [plasma membrane]
Activated by: Ca2+ [extracellular region]
PMID: 24452853, 3527261, 1874730, 3275472, 8578528, 28150568, 8136382, 30861549, 8900128, 7354023, 22652793, 3488776, 8427965, 14756558
Followed by: step 17

(17) TF:FVII converts FX into FXa
Equation: TF:F7 [plasma membrane] + factor X [extracellular region] → TF:FVII:FXa [plasma membrane] + F10(183-234) [extracellular region]
Catalysed by: TF:F7 [plasma membrane], serine-type endopeptidase activity (EC 3.4.21.-)
Activated by: APLs [external side of plasma membrane]
PMID: 8598903, 17200119, 35853076, 3527261, 3275472, 8639673, 6980899, 14750502, 1932002, 8900128, 22652793, 33917935, 31003762, 21622226, 11723140, 20156644, 16757484, 14579355, 3261869, 33893900, 3488776, 14756558, 25403348

Members (20): AGRN, F10, F2, F3, F5, F7, F9, GPC1, GPC2, GPC3, GPC4, GPC5, GPC6, PROS1, SDC1, SDC2, SDC3, SDC4, SERPINC1, TFPI